MapMan bin: Cell wall organisation > hemicellulose > arabinogalactan > biosynthesis > beta-1,3-galactosyltransferase
Species: Lotus japonicus
Database: MapMan bin assignment (MapMan store resource 543)
Identifier: 21.2.5.1.1
Parent bin: Cell wall organisation > hemicellulose > arabinogalactan > biosynthesis

Genes assigned to this bin (8):
lotjagi3g1v0158800 lotjagi1g1v0249500 lotjagi3g1v0042400 lotjagi3g1v0555200 lotjagi3g1v0188300 lotjagi1g1v0151000 lotjagi4g1v0014100 lotjagi3g1v0466700
